One subsystem of EMBL GEMs Allofustis seminis DSM 15817, a genome-scale metabolic model of Allofustis seminis DSM 15817: 3 reactions.
The model file names no subsystems; reactions are grouped by the subsystem or pathway that their identifiers have in BiGG, VMH, KEGG or MetaCyc, so a group may be only a fragment of its pathway.

1. Dihydroneopterin aldolase
   Dihydroneopterin -> Glycolaldehyde + 2 Amino 4 hydroxy 6 hydroxymethyl 7 8 dihydropteridine  (cytosol)

2. Dihydropteroate synthase
   4-Aminobenzoate + 2 Amino 4 hydroxy 6 hydroxymethyl 7 8 dihydropteridine -> Dihydropteroate + H2O  (cytosol)

3. PABB, EC 2.6.1.85
   Chorismate + Ammonium -> 4-amino-4-deoxychorismate + H2O  (cytosol)

Subsystem: Folate biosynthesis